L-isoleucine biosynthesis V in Hypericibacter adhaerens
Subsystem of Hypericibacter-adhaerens (paromita98/RECONSTRUCTION-OF-GENOME-SCALE-METABOLIC-MODEL), a genome-scale metabolic model of Hypericibacter adhaerens. It holds 7 reactions and 4 genes.

- ATP + CoA + Acetate -> PPi + H+ + AMP + Acetyl-CoA in the cytosol. Acetate:CoA ligase (AMP-forming) (EC 6.2.1.1), encoded by NZ_CP042582_1_4419776_4417920 or NZ_CP042582_1_5473348_5471387 or NZ_CP042582_1_5735151_5733220. KEGG R00235; MetaNetX MNXR95413.
- ATP + Acetate -> PPi + Acetyl adenylate in the cytosol. ATP:acetate adenylyltransferase (EC 6.2.1.1), encoded by NZ_CP042582_1_4419776_4417920 or NZ_CP042582_1_5473348_5471387 or NZ_CP042582_1_5735151_5733220. KEGG R00316; MetaNetX MNXR105307.
- CoA + Acetyl adenylate -> H+ + AMP + Acetyl-CoA in the cytosol. acetyl adenylate:CoA acetyltransferase (EC 6.2.1.1), encoded by NZ_CP042582_1_4419776_4417920 or NZ_CP042582_1_5473348_5471387 or NZ_CP042582_1_5735151_5733220. KEGG R00236; MetaNetX MNXR105304.
- 2-Oxoglutarate + L-Leucine <-> L-Glutamate + 4MOP in the cytosol. L-Leucine:2-oxoglutarate aminotransferase (EC 2.6.1.42), encoded by NZ_CP042582_1_1066852_1067685. KEGG R01090; MetaNetX MNXR96229.
- 2-Oxoglutarate + L-Valine <-> L-Glutamate + 3-Methyl-2-oxobutanoate in the cytosol. L-Valine:2-oxoglutarate aminotransferase (EC 2.6.1.42), encoded by NZ_CP042582_1_1066852_1067685. KEGG R01214; MetaNetX MNXR96230.
- 2-Oxoglutarate + L-Isoleucine <-> L-Glutamate + 3MOP in the cytosol. L-Isoleucine:2-oxoglutarate aminotransferase (EC 2.6.1.42), encoded by NZ_CP042582_1_1066852_1067685. KEGG R02199; MetaNetX MNXR96228.
- CoA + 2-Oxobutyrate + 2 Oxidizedferredoxin -> H+ + CO2 + Propionyl-CoA + 2 Reducedferredoxin in the cytosol. 2-oxobutanoate:ferredoxin 2-oxidoreductase (CoA-propionylating) (EC 1.2.7.1, 1.2.7.2), no gene assigned.